Organism: Physcomitrium patens
Source: MapMan bin assignment (MapMan store resource 542)

Component ELF7/PAF1 (1):
pp3c1_7460v3.1

Component VIP4/LEO1 (1):
pp3c14_2440v3.1

Component VIP5/RTF1 (1):
pp3c12_17420v3.1

Component VIP6/CTR9 (1):
pp3c3_17140v3.1

Component CDC73/PHP (1):
pp3c6_19770v3.1

Component VIP3/SKI8 (2):
pp3c2_28090v3.1, pp3c2_28110v3.1

MapMan bin: RNA biosynthesis > RNA polymerase II-dependent transcription > transcription elongation > PAF1C transcription initiation and elongation complex
Identifier: 15.3.5.1
Parent bin: RNA biosynthesis > RNA polymerase II-dependent transcription > transcription elongation
Child terms with annotated genes: RNA biosynthesis > RNA polymerase II-dependent transcription > transcription elongation > PAF1C transcription initiation and elongation complex > component ELF7/PAF1 (1); RNA biosynthesis > RNA polymerase II-dependent transcription > transcription elongation > PAF1C transcription initiation and elongation complex > component VIP4/LEO1 (1); RNA biosynthesis > RNA polymerase II-dependent transcription > transcription elongation > PAF1C transcription initiation and elongation complex > component VIP5/RTF1 (1); RNA biosynthesis > RNA polymerase II-dependent transcription > transcription elongation > PAF1C transcription initiation and elongation complex > component VIP6/CTR9 (1); RNA biosynthesis > RNA polymerase II-dependent transcription > transcription elongation > PAF1C transcription initiation and elongation complex > component CDC73/PHP (1); RNA biosynthesis > RNA polymerase II-dependent transcription > transcription elongation > PAF1C transcription initiation and elongation complex > component VIP3/SKI8 (2)
